# Nitrogen metabolism - Radiobacillus kanasensis
KEGG pathway rax00910
Organism: Radiobacillus kanasensis (Prokaryotes > Bacteria > Bacilli > Radiobacillus)
Projected from a reference pathway through KEGG orthologs, so not all of it need apply to this organism.
Class: Metabolism > Energy metabolism

Assimilatory nitrate reduction, nitrate => ammonia (module M00531, partly present):
1. Nitrate => Nitrite. Reaction R00791 or R00794 or R00796 or R00798. No gene is listed for this step.
2. Nitrite => Ammonia. Ammonia + 3 NAD+ + 2 H2O <=> Nitrite + 3 NADH + 3 H+ (R00787, EC 1.7.1.4). Catalysed by nitrite reductase [NAD(P)H] small subunit: nirD (KO561_06965); nitrite reductase [NAD(P)H] large subunit: nirB (KO561_06960). Alternatively: Ammonia + 3 NADP+ + 2 H2O <=> Nitrite + 3 NADPH + 3 H+ (R00789, EC 1.7.1.4). Catalysed by nitrite reductase [NAD(P)H] small subunit: nirD; nitrite reductase [NAD(P)H] large subunit: nirB.

Further reactions:
  Ammonia => L-Glutamine. ATP + L-Glutamate + Ammonia <=> ADP + Orthophosphate + L-Glutamine (R00253, EC 6.3.1.2). Catalysed by glutamine synthetase: glnA (KO561_09380).
  L-Glutamate <=> Ammonia. L-Glutamate + NAD+ + H2O <=> 2-Oxoglutarate + Ammonia + NADH + H+ (R00243, EC 1.4.1.2). Catalysed by glutamate dehydrogenase: KO561_10470.
  L-Glutamate <=> Ammonia. L-Glutamate + NADP+ + H2O <=> 2-Oxoglutarate + Ammonia + NADPH + H+ (R00248, EC 1.4.1.13, 1.4.1.4). Catalysed by glutamate dehydrogenase (NADP+): gdhA (KO561_06650); glutamate synthase (NADPH) large chain: gltB (KO561_09640); glutamate synthase (NADPH) small chain: gltD (KO561_09645).
  L-Glutamine => L-Glutamate. 2 L-Glutamate + NADP+ <=> L-Glutamine + 2-Oxoglutarate + NADPH + H+ (R00114, EC 1.4.1.13). Catalysed by glutamate synthase (NADPH) large chain: gltB; glutamate synthase (NADPH) small chain: gltD.
  CO2 => HCO3-. HCO3- + H+ <=> CO2 + H2O (R10092, EC 4.2.1.1). Catalysed by carbonic anhydrase: KO561_05480.
  2-Nitropropane => Nitrite. Ethylnitronate + Oxygen + Reduced FMN <=> Acetaldehyde + Nitrite + FMN + H2O (R00025, EC 1.13.12.16). Catalysed by nitronate monooxygenase: KO561_14595.
